Protein biosynthesis > organelle machinery > mitochondrial ribosome biogenesis > small ribosomal subunit proteome > component uS4m
Zea mays, MapMan bin assignment (MapMan store resource 537)

Identifier: 17.6.1.3.3
Parent bin: Protein biosynthesis > organelle machinery > mitochondrial ribosome biogenesis > small ribosomal subunit proteome

Genes assigned to this bin (3):
- Zm00001d004058
- grmzm5g849223
- q6r9n5
